A KEGG organism pathway
Organism: Actinacidiphila reveromycinica (Prokaryotes > Bacteria > Actinomycetota > Actinacidiphila)
The steps and any description are KEGG's general ones. This genome's genes are matched to them by orthology.

Reaction sequence 1 (genes listed for only part of it):
(1) Sulfate <=> Adenylyl sulfate. Reaction R00529. No gene is listed for this step.
(2) Adenylyl sulfate => 3'-Phosphoadenylyl sulfate. ATP + Adenylyl sulfate <=> ADP + 3'-Phosphoadenylyl sulfate (R00509, EC 2.7.1.25). Catalysed by adenylylsulfate kinase: RVR_1645, RVR_8005.
(3) 3'-Phosphoadenylyl sulfate => Sulfite. Thioredoxin + 3'-Phosphoadenylyl sulfate <=> Thioredoxin disulfide + Sulfite + Adenosine 3',5'-bisphosphate (R02021, EC 1.8.4.8). Catalysed by phosphoadenosine phosphosulfate reductase: RVR_8006.
(4) Sulfite <=> Hydrogen sulfide. Hydrogen sulfide + 3 NADP+ + 3 H2O <=> Sulfite + 3 NADPH + 3 H+ (R00858, EC 1.8.1.2). Catalysed by sulfite reductase (NADPH) flavoprotein alpha-component: RVR_4225. Alternatively: Hydrogen sulfide + 6 Oxidized ferredoxin + 3 H2O <=> Sulfite + 6 Reduced ferredoxin + 6 H+ (R00859, EC 1.8.7.1). Catalysed by sulfite reductase (ferredoxin): RVR_8007.

Further reactions:
* O-Acetyl-L-serine + Hydrogen sulfide => L-Cysteine. O-Acetyl-L-serine + Hydrogen sulfide <=> L-Cysteine + Acetate (R00897, EC 2.5.1.47). Catalysed by cysteine synthase: RVR_3772.
* O-Succinyl-L-homoserine + Hydrogen sulfide => Succinate + L-Homocysteine. O-Succinyl-L-homoserine + Hydrogen sulfide <=> L-Homocysteine + Succinate (R01288, EC 2.5.1.48). Catalysed by cystathionine gamma-synthase: RVR_6488.
* Thiosulfate => Sulfite. Thiosulfate + Cyanide ion <=> Sulfite + Thiocyanate (R01931, EC 2.8.1.1). Catalysed by thiosulfate/3-mercaptopyruvate sulfurtransferase: RVR_360.
* Taurine => Sulfite. Taurine + 2-Oxoglutarate + Oxygen <=> Sulfite + Aminoacetaldehyde + Succinate + CO2 (R05320, EC 1.14.11.17). Catalysed by taurine dioxygenase: RVR_6135.
* Alkanesulfonate => Sulfite. Alkanesulfonate + Reduced FMN + Oxygen <=> Aldehyde + FMN + Sulfite + H2O (R07210, EC 1.14.14.5). Catalysed by alkanesulfonate monooxygenase: RVR_9750.
* Methanesulfonic acid => Sulfite. Methanesulfonic acid + Reduced FMN + Oxygen <=> FMN + Sulfite + H2O + Formaldehyde (R10206, EC 1.14.14.34, 1.14.14.5). Catalysed by alkanesulfonate monooxygenase: RVR_9750.

Other genes on the map:
* RVR_6136: putative ABC transporter ATP-binding protein [K10831; EC 7.6.2.7]
* RVR_6139: putative ABC transporter substrate-binding protein [K15551]
* RVR_8575: hypothetical protein [K15551]
* RVR_6140: putative ABC transporter permease [K15552]
* RVR_520: hypothetical protein [K15553]
* RVR_544: putative lipoprotein [K15553]
* RVR_6151: putative ABC transporter substrate-binding protein [K15553]
* RVR_648: hypothetical protein [K15553]
* RVR_7346: hypothetical protein [K15553]
* RVR_7999: putative ABC transporter substrate-binding protein [K15553]
* RVR_8591: hypothetical protein [K15553]
* RVR_518: putative ABC transporter permease [K15554]
* RVR_542: putative ABC transporter permease [K15554]
* RVR_6152: putative ABC transporter permease [K15554]
* RVR_7996: putative ABC transporter permease [K15554]
* RVR_8593: putative ABC transporter permease [K15554]
* RVR_517: putativeABC transporter, ATP-binding protein [K15555; EC 7.6.2.14]
* RVR_543: putative ABC transporter ATP-binding protein [K15555; EC 7.6.2.14]
* RVR_6155: putative ABC transporter ATP-binding protein [K15555; EC 7.6.2.14]
* RVR_7997: putative ABC transporter ATP-binding protein [K15555; EC 7.6.2.14]
* RVR_8579: putative ABC transporter ATP-binding protein [K15555; EC 7.6.2.14]
* RVR_8720: putative ABC transporter [K15555; EC 7.6.2.14]

The pathway described above: Sulfur metabolism - Actinacidiphila reveromycinica
KEGG pathway arev00920
Class: Metabolism > Energy metabolism

Sulfur is an essential element for life and the metabolism of organic sulfur compounds plays an important role in the global sulfur cycle. Sulfur occurs in various oxidation states ranging from +6 in sulfate to -2 in sulfide (H2S). Sulfate reduction can occur in both an energy consuming assimilatory pathway and an energy producing dissimilatory pathway. The assimilatory pathway, which is found in a wide range of organisms, produces reduced sulfur compounds for the biosynthesis of S-containing amino acids and does not lead to direct excretion of sulfide. In the dissimilatory pathway, which is restricted to obligatory anaerobic bacterial and archaeal lineages, sulfate (or sulfur) is the terminal electron acceptor of the respiratory chain producing large quantities of inorganic sulfide. Both pathways start from the activation of sulfate by reaction with ATP to form adenylyl sulfate (APS). In the assimilatory pathway APS is converted to 3'-phosphoadenylyl sulfate (PAPS) and then reduced to sulfite, and sulfite is further reduced to sulfide by the assimilatory sulfite reductase. In the dissimilatory pathway APS is directly reduced to sulfite, and sulfite is further reduced to sulfide by the dissimilatory sulfite reductase. The capacity for oxidation of sulfur is quite widespread among bacteria and archaea, comprising phototrophs and chemolithoautotrophs. The SOX (sulfur-oxidation) system is a well-known sulfur oxidation pathway and is found in both photosynthetic and non-photosynthetic sulfur-oxidizing bacteria. Green sulfur bacteria and purple sulfur bacteria carry out anoxygenic photosynthesis with reduced sulfur compounds such as sulfide and elemental sulfur, as well as thiosulfate (in some species with the SOX system), as the electron donor for photoautotrophic growth. In some chemolithoautotrophic sulfur oxidizers (such as Thiobacillus denitrificans), it has been suggested that dissimilatory sulfur reduction enzymes operate in the reverse direction, forming a sulfur oxidation pathway from sulfite to APS and then to sulfate.

Modules complete in this genome:
* Assimilatory sulfate reduction, sulfate => H2S (M00176)
